Tryptophan metabolism in Lactobacillus lindneri DSM 20690 JCM 11027
Subsystem of AGORA2 Lactobacillus lindneri DSM 20690 JCM 11027, a genome-scale metabolic model of Lactobacillus lindneri DSM 20690 JCM 11027, version 2.01. It holds 9 reactions and 8 genes.
Reactions are grouped by the subsystem they have in other AGORA2 strains.

reaction | equation | compartment | EC | gene rule | PMID
ACACT1r: Acetyl Coenzyme A C-Acetyltransferase | 2 Acetyl-CoA <=> Acetoacetyl-CoA + CoA | cytoplasm | 2.3.1.9 | BHU33_RS04875 or BHU33_RS04875 | -
ANS: anthranilate synthase | chorismate + L-glutamine => anthranilate + L-glutamate + H+ + Pyruvate | cytoplasm | 4.1.3.27 | BHU33_RS06195 and BHU33_RS06190 | -
ANPRT: anthranilate phosphoribosyltransferase | anthranilate + 5-Phospho-alpha-D-ribose 1-diphosphate => Diphosphate + N-(5-Phospho-D-ribosyl)anthranilate | cytoplasm | 2.4.2.18 | BHU33_RS06200 | -
PRAI: phosphoribosylanthranilate isomerase | N-(5-Phospho-D-ribosyl)anthranilate <=> 1-(2-Carboxyphenylamino)-1-deoxy-D-ribulose 5-phosphate | cytoplasm | 5.3.1.24 | BHU33_RS06210 | -
IGPS: indole-3-glycerol-phosphate synthase | 1-(2-Carboxyphenylamino)-1-deoxy-D-ribulose 5-phosphate + H+ => C-(3-Indolyl)-glycerol 3-phosphate + CO2 + H2O | cytoplasm | 4.1.1.48 | BHU33_RS06205 | -
TRPS1: tryptophan synthase (indoleglycerol phosphate) | C-(3-Indolyl)-glycerol 3-phosphate + L-serine => Glyceraldehyde 3-phosphate + H2O + L-tryptophan | cytoplasm | 4.2.1.20 | BHU33_RS06215 and BHU33_RS06220 | -
TRPS3r: (1S,2R)-1-C-(indol-3-yl)glycerol 3-phosphate | C-(3-Indolyl)-glycerol 3-phosphate <=> Glyceraldehyde 3-phosphate + Indole | cytoplasm | 4.2.1.20 | BHU33_RS06220 and BHU33_RS06215 | -
TRPS2: tryptophan synthase (indole) | Indole + L-serine => H2O + L-tryptophan | cytoplasm | 4.2.1.122, 4.2.1.20 | BHU33_RS06215 and BHU33_RS06220 | -
ANS2: anthranilate synthase 2 | chorismate + Ammonium => anthranilate + H2O + H+ + Pyruvate | cytoplasm | 4.1.3.27 | BHU33_RS06195 and BHU33_RS06190 | -